Archaeosine-tRNA biosynthesis in Methanothermobacter marburgensis str. Marburg

Class: tRNA modification. Proteins placed by automatic annotation (unreviewed entries).

Member: tRNA-guanine(15) transglycosylase (EC 2.4.2.48). Genes: tgtA (MTBMA_c06290, D9PVH6)
  guanosine(15) in tRNA + 7-cyano-7-carbaguanine = 7-cyano-7-carbaguanosine(15) in tRNA + guanine [RHEA:43164]
